Protein biosynthesis > organelle machinery > plastidial ribosome > small ribosomal subunit proteome > component psRPS7
Chenopodium quinoa, MapMan bin assignment (PLAZA 5.0)

Identifier: 17.7.2.2.7
Parent bin: Protein biosynthesis > organelle machinery > plastidial ribosome > small ribosomal subunit proteome

Genes assigned to this bin (1):
- AUR62025890
